Prephenate biosynthesis in Spirosoma fluviale

Class: Metabolic intermediate biosynthesis. Proteins placed by automatic annotation (unreviewed entries).

Sub-pathway: prephenate from chorismate
Step 1 of 1: chorismate mutase (EC 5.4.99.5); prephenate dehydratase (EC 4.2.1.51). Genes: SAMN06269250_2391 (A0A286FK48)
  chorismate = prephenate [RHEA:13897]
  prephenate + H(+) = 3-phenylpyruvate + CO2 + H2O [RHEA:21648]
